Folate biosynthesis - Paenibacillus protaetiae
KEGG pathway pprt00790
Organism: Paenibacillus protaetiae (Prokaryotes > Bacteria > Bacilli > Paenibacillus)
Derived from the reference map by orthology, which does not show that the pathway is active here.
Class: Metabolism > Metabolism of cofactors and vitamins

Tetrahydrofolate biosynthesis, GTP => THF (module M00126, complete in this genome):
1. GTP => Formamidopyrimidine nucleoside triphosphate. GTP + H2O <=> Formamidopyrimidine nucleoside triphosphate (R00428, EC 3.5.4.16). Catalysed by GTP cyclohydrolase IA: folE (ET464_12480).
2. Formamidopyrimidine nucleoside triphosphate => 2,5-Diaminopyrimidine nucleoside triphosphate. Formamidopyrimidine nucleoside triphosphate + H2O <=> 2,5-Diaminopyrimidine nucleoside triphosphate + Formate (R05046, EC 3.5.4.16). Catalysed by GTP cyclohydrolase IA: folE.
3. 2,5-Diaminopyrimidine nucleoside triphosphate <=> 2,5-Diamino-6-(5'-triphosphoryl-3',4'-trihydroxy-2'-oxopentyl)-amino-4-oxopyrimidine (R05048, EC 3.5.4.16). Catalysed by GTP cyclohydrolase IA: folE.
4. 2,5-Diamino-6-(5'-triphosphoryl-3',4'-trihydroxy-2'-oxopentyl)-amino-4-oxopyrimidine => 7,8-Dihydroneopterin 3'-triphosphate. 7,8-Dihydroneopterin 3'-triphosphate + H2O <=> 2,5-Diamino-6-(5'-triphosphoryl-3',4'-trihydroxy-2'-oxopentyl)-amino-4-oxopyrimidine (R04639, EC 3.5.4.16). Catalysed by GTP cyclohydrolase IA: folE.
5. 7,8-Dihydroneopterin 3'-triphosphate => Dihydroneopterin phosphate. Reaction R04638. No gene is listed for this step.
6. Dihydroneopterin phosphate => 7,8-Dihydroneopterin. Reaction R04621. No gene is listed for this step.
* Alternative to steps 5-6: 7,8-Dihydroneopterin 3'-triphosphate => 7,8-Dihydroneopterin. 7,8-Dihydroneopterin 3'-triphosphate + 3 H2O <=> 7,8-Dihydroneopterin + 3 Orthophosphate (R04620, EC 3.1.3.1). Catalysed by alkaline phosphatase: ET464_06420.
7. 7,8-Dihydroneopterin => 6-(Hydroxymethyl)-7,8-dihydropterin. 7,8-Dihydroneopterin <=> Glycolaldehyde + 6-(Hydroxymethyl)-7,8-dihydropterin (R03504, EC 4.1.2.25). Catalysed by 7,8-dihydroneopterin aldolase/epimerase/oxygenase: folB (ET464_14480).
8. 6-(Hydroxymethyl)-7,8-dihydropterin => 6-Hydroxymethyl-7,8-dihydropterin diphosphate. ATP + 6-(Hydroxymethyl)-7,8-dihydropterin <=> AMP + 6-Hydroxymethyl-7,8-dihydropterin diphosphate (R03503, EC 2.7.6.3). Catalysed by 2-amino-4-hydroxy-6-hydroxymethyldihydropteridine diphosphokinase: folK (ET464_14475).
9. From the product of step 7: 6-(Hydroxymethyl)-7,8-dihydropterin => Dihydropteroate. 6-(Hydroxymethyl)-7,8-dihydropterin + 4-Aminobenzoate <=> Dihydropteroate + H2O (R03066, EC 2.5.1.15). Catalysed by dihydropteroate synthase: folP (ET464_14485).
10. From the product of step 8: 6-Hydroxymethyl-7,8-dihydropterin diphosphate => Dihydropteroate. 6-Hydroxymethyl-7,8-dihydropterin diphosphate + 4-Aminobenzoate <=> Diphosphate + Dihydropteroate (R03067, EC 2.5.1.15). Catalysed by dihydropteroate synthase: folP.
11. Dihydropteroate => Dihydrofolate. ATP + Dihydropteroate + L-Glutamate <=> ADP + Orthophosphate + Dihydrofolate (R02237, EC 6.3.2.12, 6.3.2.17). Catalysed by dihydrofolate synthase / folylpolyglutamate synthase: ET464_00895.
12. Dihydrofolate <=> Tetrahydrofolate. Tetrahydrofolate + NAD+ <=> Dihydrofolate + NADH + H+ (R00936, EC 1.5.1.3). Catalysed by dihydrofolate reductase: ET464_06060. Alternatively: Tetrahydrofolate + NADP+ <=> Dihydrofolate + NADPH + H+ (R00939, EC 1.5.1.3). Catalysed by dihydrofolate reductase: ET464_06060.

PreQ1 biosynthesis, GTP => 7-Aminomethyl-7-deazaguanine (module M00988, complete in this genome):
1. GTP => Formamidopyrimidine nucleoside triphosphate. Reaction R00428 (folE), as in step 1 of module M00126.
2. Formamidopyrimidine nucleoside triphosphate => 2,5-Diaminopyrimidine nucleoside triphosphate. Reaction R05046 (folE), as in step 2 of module M00126.
3. 2,5-Diaminopyrimidine nucleoside triphosphate => 2,5-Diamino-6-(5'-triphosphoryl-3',4'-trihydroxy-2'-oxopentyl)-amino-4-oxopyrimidine. Reaction R05048 (folE), as in step 3 of module M00126.
4. 2,5-Diamino-6-(5'-triphosphoryl-3',4'-trihydroxy-2'-oxopentyl)-amino-4-oxopyrimidine => 7,8-Dihydroneopterin 3'-triphosphate. Reaction R04639 (folE), as in step 4 of module M00126.
5. 7,8-Dihydroneopterin 3'-triphosphate => 6-Carboxy-5,6,7,8-tetrahydropterin. 7,8-Dihydroneopterin 3'-triphosphate + H2O <=> 6-Carboxy-5,6,7,8-tetrahydropterin + Acetaldehyde + Triphosphate (R09959, EC 4.1.2.50). Catalysed by 6-pyruvoyltetrahydropterin/6-carboxytetrahydropterin synthase: ET464_04295, queD (ET464_01280).
6. 6-Carboxy-5,6,7,8-tetrahydropterin => 7-Carboxy-7-carbaguanine. 6-Carboxy-5,6,7,8-tetrahydropterin <=> 7-Carboxy-7-carbaguanine + Ammonia (R10002, EC 4.3.99.3). Catalysed by 7-carboxy-7-deazaguanine synthase: queE (ET464_01285).
7. 7-Carboxy-7-carbaguanine => 7-Cyano-7-carbaguanine. 2 ATP + Ammonia + 7-Carboxy-7-carbaguanine <=> 2 AMP + 2 Diphosphate + 7-Cyano-7-carbaguanine (R09978, EC 6.3.4.20). Catalysed by 7-cyano-7-deazaguanine synthase: queC (ET464_01275).
8. 7-Cyano-7-carbaguanine => 7-Aminomethyl-7-carbaguanine. 7-Aminomethyl-7-carbaguanine + 2 NADP+ <=> 7-Cyano-7-carbaguanine + 2 NADPH + 2 H+ (R07605, EC 1.7.1.13). Catalysed by 7-cyano-7-deazaguanine reductase: queF (ET464_01290).

Molybdenum cofactor biosynthesis, GTP => molybdenum cofactor (module M00880, partly present):
1. GTP => (8S)-3',8-Cyclo-7,8-dihydroguanosine 5'-triphosphate. GTP + S-Adenosyl-L-methionine + Reduced acceptor <=> (8S)-3',8-Cyclo-7,8-dihydroguanosine 5'-triphosphate + 5'-Deoxyadenosine + L-Methionine + Acceptor (R09394, EC 4.1.99.22). Catalysed by GTP 3',8-cyclase: moaA (ET464_00460).
2. (8S)-3',8-Cyclo-7,8-dihydroguanosine 5'-triphosphate => Precursor Z. (8S)-3',8-Cyclo-7,8-dihydroguanosine 5'-triphosphate + H2O <=> Precursor Z + Diphosphate (R11372, EC 4.6.1.17). Catalysed by cyclic pyranopterin monophosphate synthase: moaC (ET464_11215).
3. Precursor Z => Molybdopterin. Precursor Z + 2 Thiocarboxy-[sulfur-carrier protein] <=> Molybdopterin + 2 Sulfur-carrier protein (R09395, EC 2.8.1.12). Catalysed by MoaE-MoaD fusion protein: ET464_00455.
4. Molybdopterin => Adenylated molybdopterin. ATP + Molybdopterin <=> Diphosphate + Adenylated molybdopterin (R09726, EC 2.7.7.75). Catalysed by molybdopterin adenylyltransferase: ET464_11210.
5. Adenylated molybdopterin => Molybdoenzyme molybdenum cofactor. Reaction R09735. No gene is listed for this step.

Further reactions:
* GTP => 2,5-Diamino-6-(5-phospho-D-ribosylamino)pyrimidin-4(3H)-one. GTP + 4 H2O <=> Formate + 2,5-Diamino-6-(5-phospho-D-ribosylamino)pyrimidin-4(3H)-one + 2 Orthophosphate (R00425, EC 3.5.4.25). Catalysed by GTP cyclohydrolase II: ET464_18395; 3,4-dihydroxy 2-butanone 4-phosphate synthase / GTP cyclohydrolase II: ET464_07145.
* 7,8-Dihydroneopterin 3'-triphosphate => 6-Pyruvoyltetrahydropterin. 7,8-Dihydroneopterin 3'-triphosphate <=> 6-Pyruvoyltetrahydropterin + Triphosphate (R04286, EC 4.2.3.12). Catalysed by 6-pyruvoyltetrahydropterin/6-carboxytetrahydropterin synthase: ET464_04295, queD.
* 7,8-Dihydroneopterin => 7,8-Dihydroxanthopterin. 7,8-Dihydroneopterin + Oxygen <=> 7,8-Dihydroxanthopterin + Formate + Glycolaldehyde (R11037, EC 1.13.11.81). Catalysed by 7,8-dihydroneopterin aldolase/epimerase/oxygenase: folB.
* 7,8-Dihydroneopterin <=> 7,8-Dihydromonapterin (R11073, EC 5.1.99.8). Catalysed by 7,8-dihydroneopterin aldolase/epimerase/oxygenase: folB.
* Dihydrofolate <=> Folate. Dihydrofolate + NAD+ <=> Folate + NADH + H+ (R02235, EC 1.5.1.3). Catalysed by dihydrofolate reductase: ET464_06060.
* Folate => Tetrahydrofolate. Tetrahydrofolate + 2 NAD+ <=> Folate + 2 NADH + 2 H+ (R00937, EC 1.5.1.3). Catalysed by dihydrofolate reductase: ET464_06060.
* Tetrahydrofolate <=> THF-L-glutamate. ATP + Tetrahydrofolate + L-Glutamate <=> ADP + Orthophosphate + THF-L-glutamate (R00942, EC 6.3.2.17). Catalysed by dihydrofolate synthase / folylpolyglutamate synthase: ET464_00895.
* Folate => Tetrahydrofolate. Tetrahydrofolate + 2 NADP+ <=> Folate + 2 NADPH + 2 H+ (R00940, EC 1.5.1.3). Catalysed by dihydrofolate reductase: ET464_06060.
* Dihydrofolate <=> Folate. Dihydrofolate + NADP+ <=> Folate + NADPH + H+ (R02236, EC 1.5.1.3). Catalysed by dihydrofolate reductase: ET464_06060.
* 7,8-Dihydrobiopterin => Tetrahydrobiopterin. Tetrahydrobiopterin + NADP+ <=> 7,8-Dihydrobiopterin + NADPH + H+ (R11765, EC 1.5.1.3). Catalysed by dihydrofolate reductase: ET464_06060.
* Molybdoenzyme molybdenum cofactor => Cytidylyl molybdenum cofactor. Molybdoenzyme molybdenum cofactor + CTP <=> Cytidylyl molybdenum cofactor + Diphosphate (R11582, EC 2.7.7.76). Catalysed by molybdenum cofactor cytidylyltransferase: ET464_04265.
* 4-Amino-4-deoxychorismate => 4-Aminobenzoate. 4-Amino-4-deoxychorismate <=> 4-Aminobenzoate + Pyruvate (R05553, EC 4.1.3.38). Catalysed by 4-amino-4-deoxychorismate lyase: pabC (ET464_14490).
* Chorismate => 4-Amino-4-deoxychorismate. Chorismate + 2 L-Glutamine + H2O <=> 4-Amino-4-deoxychorismate + 2 L-Glutamate + Ammonia (R12939, EC 2.6.1.123). Catalysed by 4-amino-4-deoxychorismate synthase (2-amino-4-deoxychorismate-forming) component II: pabA (ET464_14495); 4-amino-4-deoxychorismate synthase (2-amino-4-deoxychorismate-forming) component I: ET464_14500.
* THF-polyglutamate <=> THF-polyglutamate. ATP + THF-polyglutamate(n) + L-Glutamate <=> ADP + Orthophosphate + THF-polyglutamate(n+1) (R04241, EC 6.3.2.17). Catalysed by dihydrofolate synthase / folylpolyglutamate synthase: ET464_00895.

Modules complete in this genome:
* Tetrahydrofolate biosynthesis, GTP => THF (M00126)
* PreQ1 biosynthesis, GTP => 7-Aminomethyl-7-deazaguanine (M00988)
